A KEGG organism pathway
Organism: Chondrocystis sp. NIES-4102 (Prokaryotes > Bacteria > Cyanobacteriota > Chondrocystis)
Genes are placed on KEGG's reference pathway by orthology. The organism may not use every step.

[Reactions]
  UDP-N-acetyl-alpha-D-glucosamine => UDP-N-acetyl-3-(1-carboxyvinyl)-D-glucosamine. Phosphoenolpyruvate + UDP-N-acetyl-alpha-D-glucosamine <=> UDP-N-acetyl-3-(1-carboxyvinyl)-D-glucosamine + Orthophosphate (R00660, EC 2.5.1.7). Catalysed by UDP-N-acetylglucosamine 1-carboxyvinyltransferase: NIES4102_04550.
  UDP-N-acetyl-3-(1-carboxyvinyl)-D-glucosamine => UDP-N-acetylmuramate. UDP-N-acetylmuramate + NAD+ <=> UDP-N-acetyl-3-(1-carboxyvinyl)-D-glucosamine + NADH + H+ (R03191, EC 1.3.1.98). Catalysed by UDP-N-acetylmuramate dehydrogenase: NIES4102_22830.
  UDP-N-acetylmuramate => UDP-N-acetylmuramoyl-L-alanine. ATP + UDP-N-acetylmuramate + L-Alanine <=> ADP + Orthophosphate + UDP-N-acetylmuramoyl-L-alanine (R03193, EC 6.3.2.8). Catalysed by UDP-N-acetylmuramate--alanine ligase: murC (NIES4102_22840).
  UDP-N-acetylmuramoyl-L-alanine => UDP-N-acetylmuramoyl-L-alanyl-D-glutamate. ATP + UDP-N-acetylmuramoyl-L-alanine + D-Glutamate <=> ADP + Orthophosphate + UDP-N-acetylmuramoyl-L-alanyl-D-glutamate (R02783, EC 6.3.2.9). Catalysed by UDP-N-acetylmuramoylalanine--D-glutamate ligase: murD (NIES4102_05960).
  UDP-N-acetylmuramoyl-L-alanyl-gamma-D-glutamyl-L-lysine + D-Alanyl-D-alanine => UDPMurNAc(oyl-L-Ala-D-gamma-Glu-L-Lys-D-Ala-D-Ala). ATP + UDP-N-acetylmuramoyl-L-alanyl-gamma-D-glutamyl-L-lysine + D-Alanyl-D-alanine <=> ADP + Orthophosphate + UDPMurNAc(oyl-L-Ala-D-gamma-Glu-L-Lys-D-Ala-D-Ala) (R04573, EC 6.3.2.10). Catalysed by UDP-N-acetylmuramoyl-tripeptide--D-alanyl-D-alanine ligase: NIES4102_03140.
  UDPMurNAc(oyl-L-Ala-D-gamma-Glu-L-Lys-D-Ala-D-Ala) + di-trans,poly-cis-Undecaprenyl phosphate => MurAc(oyl-L-Ala-D-gamma-Glu-L-Lys-D-Ala-D-Ala)-diphospho-undecaprenol. UDPMurNAc(oyl-L-Ala-D-gamma-Glu-L-Lys-D-Ala-D-Ala) + di-trans,poly-cis-Undecaprenyl phosphate <=> UMP + MurAc(oyl-L-Ala-D-gamma-Glu-L-Lys-D-Ala-D-Ala)-diphospho-undecaprenol (R05629, EC 2.7.8.13). Catalysed by phospho-N-acetylmuramoyl-pentapeptide-transferase: NIES4102_30230.
  MurAc(oyl-L-Ala-D-gamma-Glu-L-Lys-D-Ala-D-Ala)-diphospho-undecaprenol => Undecaprenyl-diphospho-N-acetylmuramoyl-(N-acetylglucosamine)-L-alanyl-gamma-D-glutamyl-L-lysyl-D-alanyl-D-alanine. MurAc(oyl-L-Ala-D-gamma-Glu-L-Lys-D-Ala-D-Ala)-diphospho-undecaprenol + UDP-N-acetyl-alpha-D-glucosamine <=> Undecaprenyl-diphospho-N-acetylmuramoyl-(N-acetylglucosamine)-L-alanyl-gamma-D-glutamyl-L-lysyl-D-alanyl-D-alanine + UDP (R05662, EC 2.4.1.227). Catalysed by UDP-N-acetylglucosamine--N-acetylmuramyl-(pentapeptide) pyrophosphoryl-undecaprenol N-acetylglucosamine transferase: murG (NIES4102_15820).
  Undecaprenyl-diphospho-N-acetylmuramoyl-(N-acetylglucosamine)-L-alanyl-gamma-D-glutamyl-L-lysyl-D-alanyl-D-alanine => Undecaprenyl-diphospho-N-acetylmuramoyl-(N-acetylglucosamine)-L-alanyl-D-isoglutaminyl-L-lysyl-D-alanyl-D-alanine. ATP + Undecaprenyl-diphospho-N-acetylmuramoyl-(N-acetylglucosamine)-L-alanyl-gamma-D-glutamyl-L-lysyl-D-alanyl-D-alanine + Ammonia <=> ADP + Orthophosphate + Undecaprenyl-diphospho-N-acetylmuramoyl-(N-acetylglucosamine)-L-alanyl-D-isoglutaminyl-L-lysyl-D-alanyl-D-alanine (R05030, EC 6.3.5.13). Catalysed by lipid II isoglutaminyl synthase (glutamine-hydrolysing): NIES4102_10460; lipid II isoglutaminyl synthase (glutamine-hydrolysing): NIES4102_35500.
  UDP-N-acetylmuramoyl-L-alanyl-D-glutamate => UDP-N-acetylmuramoyl-L-alanyl-gamma-D-glutamyl-meso-2,6-diaminopimelate. ATP + UDP-N-acetylmuramoyl-L-alanyl-D-glutamate + meso-2,6-Diaminoheptanedioate <=> ADP + Orthophosphate + UDP-N-acetylmuramoyl-L-alanyl-gamma-D-glutamyl-meso-2,6-diaminopimelate (R02788, EC 6.3.2.13). Catalysed by UDP-N-acetylmuramoyl-L-alanyl-D-glutamate--2,6-diaminopimelate ligase: NIES4102_32140.
  UDP-N-acetylmuramoyl-L-alanyl-gamma-D-glutamyl-meso-2,6-diaminopimelate + D-Alanyl-D-alanine => UDP-N-acetylmuramoyl-L-alanyl-D-glutamyl-6-carboxy-L-lysyl-D-alanyl-D-alanine. ATP + UDP-N-acetylmuramoyl-L-alanyl-gamma-D-glutamyl-meso-2,6-diaminopimelate + D-Alanyl-D-alanine <=> ADP + Orthophosphate + UDP-N-acetylmuramoyl-L-alanyl-D-glutamyl-6-carboxy-L-lysyl-D-alanyl-D-alanine (R04617, EC 6.3.2.10). Catalysed by UDP-N-acetylmuramoyl-tripeptide--D-alanyl-D-alanine ligase: NIES4102_03140.
  UDP-N-acetylmuramoyl-L-alanyl-D-glutamyl-6-carboxy-L-lysyl-D-alanyl-D-alanine + di-trans,poly-cis-Undecaprenyl phosphate => Undecaprenyl-diphospho-N-acetylmuramoyl-L-alanyl-D-glutamyl-meso-2,6-diaminopimeloyl-D-alanyl-D-alanine. UDP-N-acetylmuramoyl-L-alanyl-D-glutamyl-6-carboxy-L-lysyl-D-alanyl-D-alanine + di-trans,poly-cis-Undecaprenyl phosphate <=> UMP + Undecaprenyl-diphospho-N-acetylmuramoyl-L-alanyl-D-glutamyl-meso-2,6-diaminopimeloyl-D-alanyl-D-alanine (R05630, EC 2.7.8.13). Catalysed by phospho-N-acetylmuramoyl-pentapeptide-transferase: NIES4102_30230.
  Undecaprenyl-diphospho-N-acetylmuramoyl-L-alanyl-D-glutamyl-meso-2,6-diaminopimeloyl-D-alanyl-D-alanine => Undecaprenyl-diphospho-N-acetylmuramoyl-(N-acetylglucosamine)-L-alanyl-D-glutamyl-meso-2,6-diaminopimeloyl-D-alanyl-D-alanine. Undecaprenyl-diphospho-N-acetylmuramoyl-L-alanyl-D-glutamyl-meso-2,6-diaminopimeloyl-D-alanyl-D-alanine + UDP-N-acetyl-alpha-D-glucosamine <=> Undecaprenyl-diphospho-N-acetylmuramoyl-(N-acetylglucosamine)-L-alanyl-D-glutamyl-meso-2,6-diaminopimeloyl-D-alanyl-D-alanine + UDP (R05032, EC 2.4.1.227). Catalysed by UDP-N-acetylglucosamine--N-acetylmuramyl-(pentapeptide) pyrophosphoryl-undecaprenol N-acetylglucosamine transferase: murG.
  UDP-N-acetyl-3-(1-carboxyvinyl)-D-glucosamine => UDP-N-acetylmuramate. UDP-N-acetylmuramate + NADP+ <=> UDP-N-acetyl-3-(1-carboxyvinyl)-D-glucosamine + NADPH + H+ (R03192, EC 1.3.1.98). Catalysed by UDP-N-acetylmuramate dehydrogenase: NIES4102_22830.
  D-Alanine <=> D-Alanyl-D-alanine. ATP + 2 D-Alanine <=> ADP + Orthophosphate + D-Alanyl-D-alanine (R01150, EC 6.3.2.4). Catalysed by D-alanine-D-alanine ligase: ddl (NIES4102_39130).
  trans,trans-Farnesyl diphosphate => di-trans,poly-cis-Undecaprenyl diphosphate. trans,trans-Farnesyl diphosphate + 8 Isopentenyl diphosphate <=> di-trans,poly-cis-Undecaprenyl diphosphate + 8 Diphosphate (R06447, EC 2.5.1.31). Catalysed by undecaprenyl diphosphate synthase: NIES4102_21600, NIES4102_38500.
  di-trans,poly-cis-Undecaprenyl diphosphate => di-trans,poly-cis-Undecaprenyl phosphate. di-trans,poly-cis-Undecaprenyl diphosphate + H2O <=> di-trans,poly-cis-Undecaprenyl phosphate + Orthophosphate (R05627, EC 3.6.1.27). Catalysed by undecaprenyl-diphosphatase: NIES4102_19980.

[Other genes on the map]
  NIES4102_21880: cell cycle protein [K03588; EC 2.4.99.28]
  rodA (NIES4102_32940): putative rod shape-determining protein [K05837; EC 2.4.99.28]
  NIES4102_07250: penicillin-binding protein 2 [K05515; EC 3.4.16.4]
  NIES4102_25070: peptidoglycan glycosyltransferase [K03587; EC 3.4.16.4]
  NIES4102_19760: peptidase S13, D-Ala-D-Ala carboxypeptidase C [K07259; EC 3.4.16.4, 3.4.21.-]
  NIES4102_35740: peptidase M15B and M15C, D,D-carboxypeptidase VanY/endolysin [K07260; EC 3.4.17.14]

Name of this pathway: Peptidoglycan biosynthesis - Chondrocystis sp. NIES-4102
KEGG pathway chon00550
Class: Metabolism > Glycan biosynthesis and metabolism
